Organism: Montanilutibacter psychrotolerans. Proteins placed by automatic annotation (unreviewed entries).

Member: phosphatidylglycerol--prolipoprotein diacylglyceryl transferase (EC 2.5.1.145). Genes: lgt (EER27_07195, A0A3M8SS62)
  L-cysteinyl-[prolipoprotein] + a 1,2-diacyl-sn-glycero-3-phospho-(1'-sn-glycerol) = an S-1,2-diacyl-sn-glyceryl-L-cysteinyl-[prolipoprotein] + sn-glycerol 1-phosphate + H(+) [RHEA:56712]

Pathway: lipoprotein biosynthesis (diacylglyceryl transfer) (protein modification) in Montanilutibacter psychrotolerans.
